# Protein homeostasis > ubiquitin-proteasome system > N-degron pathways > Ac/N-degron pathway > Doa10 E3 ubiquitin ligase complex > E3 ubiquitin ligase component Doa10

Organism: Phyllostachys edulis
Source: MapMan bin assignment (PLAZA 5.0)

Genes assigned to this bin (3):
- PH02Gene11211
- PH02Gene13665
- PH02Gene50112

Identifier: 19.2.1.1.1.1
Parent bin: Protein homeostasis > ubiquitin-proteasome system > N-degron pathways > Ac/N-degron pathway > Doa10 E3 ubiquitin ligase complex
